5-phospho-alpha-D-ribose 1-diphosphate biosynthesis in Arthrobacter glacialis

Class: Metabolic intermediate biosynthesis. Proteins placed by automatic annotation (unreviewed entries).

Sub-pathway: 5-phospho-alpha-D-ribose 1-diphosphate from D-ribose 5-phosphate (route I)
Step 1 of 1: ribose-phosphate diphosphokinase (EC 2.7.6.1). Genes: prs (CVS27_03125, A0A2S4A085)
  D-ribose 5-phosphate + ATP = 5-phospho-alpha-D-ribose 1-diphosphate + AMP + H(+) [RHEA:15609]

Sub-pathway: 5-phospho-alpha-D-ribose 1-diphosphate from D-ribose 5-phosphate (route II)
Step 3 of 3: ribose 1,5-bisphosphate phosphokinase (EC 2.7.4.23). Genes: phnN (CVS27_11385, A0A2S3ZVK7)
  alpha-D-ribose 1,5-bisphosphate + ATP = 5-phospho-alpha-D-ribose 1-diphosphate + ADP [RHEA:20109]
